Pathway: Linoleic acid metabolism - Verticillium alfalfae
KEGG pathway val00591
Organism: Verticillium alfalfae (Eukaryotes > Fungi > Ascomycetes > Sordariomycetes)
Genes are placed on KEGG's reference pathway by orthology. The organism may not use every step.
Class: Metabolism > Lipid metabolism

Reactions:
Phosphatidylcholine => Linoleate. Phosphatidylcholine + H2O <=> 1-Acyl-sn-glycero-3-phosphocholine + Linoleate (R07064, EC 3.1.1.4). Catalysed by TAG lipase / steryl ester hydrolase / phospholipase A2 / LPA acyltransferase: VDBG_07116; cytosolic phospholipase A2: VDBG_01122.
Linoleate => (8E,10R,12Z)-10-Hydroperoxy-8,12-octadecadienoate. Linoleate + Oxygen <=> (8E,10R,12Z)-10-Hydroperoxy-8,12-octadecadienoate (R09811, EC 1.13.11.62). Catalysed by linoleate 10R-lipoxygenase: VDBG_03337.
